EMBL GEMs Oribacterium parvum ACB1: Exchange and demand reactions
Organism: Oribacterium parvum ACB1
140 reactions.

Boundary reactions, extracellular space, both ways: (R)-Propane-1,2-diol; (S)-Propane-1,2-diol; D-Glucose; H2O; 2,3-diaminopropionate; H+; L-Leucine; 3-Oxoadipate; 4-Hydroxybenzaldehyde; 4-Hydroxy-benzyl alcohol; L-Alanine; Chloride; 5-Dehydro-D-gluconate; 5-Methylthio-D-ribose; Dextrin; Acetaldehyde; N-Acetyl-D-glucosamine; Acetate; Choline; N-Acetylneuraminate; Phosphate; Riboflavin; Inosine; Ammonium; Adenine; L-Malate; D-Alanyl-D-alanine; D-Alanine; L-Glutamine; Glycine; L-Threonine; L-Arginine; Cys-Gly; Maltose; Amylose (n=300 repeat units, alpha-1,4-glc); D Arabinose; Fe3+; Ornithine; Potassium; L-Proline; Beta-Alanine; Methanol; Butyrate (n-C4:0); Benzoate; Calcium; Citrate; Magnesium; Mn2+; Co2+; Zinc; Formate; CO2; Coenzyme A; Cu2+; Hydrogen cyanide; O2; L-Glutamate; Cytidine; 2-Dehydro-3-deoxy-D-gluconate; Dihydroxyacetone; D-Lactate; D-Serine; Ethanol; H2; Fe2+; Folate; L-Fucose; Sn-Glycero-3-phosphoethanolamine; D-Galactose; Galactitol; Reduced glutathione; D-Gluconate; D-Glucuronate; D-Glyceraldehyde; Glycine betaine; Glycolate; Glycogen (n=1500 repeat units) (glc alpha 1,4/6 glc); Glycerol; Oxidized glutathione; Hydrogen peroxide; Guanine; Hydrogen sulfide; L-Histidine; 4-Hydroxyphenylacetate; Hypoxanthine; Taurine; Indole 3 acetaldehyde; L-Idonate; L-Isoleucine; Lactose; L-Lactate; Maltoheptaose; D-Mannose 1-phosphate; Two linked disacharide pentapeptide murein units (uncrosslinked, middle of chain); Two disacharide linked murein units, pentapeptide crosslinked tetrapeptide (A2pm->D-ala) (middle of chain); Two disacharide linked murein units, pentapeptide corsslinked tripeptide (A2pm->A2pm) (middle of chain); Three linked disacharide pentapeptide murein units (uncrosslinked, middle of chain); Three disacharide linked murein units (pentapeptide crosslinked tetrapeptide (A2pm->D-ala) tetrapeptide corsslinked tetrapeptide (A2pm->D-ala)) (middle of chain); Two disacharide linked murein units, tetrapeptide corsslinked tetrapeptide (A2pm->D-ala) (middle of chain); Three disacharide linked murein units (tetrapeptide crosslinked tetrapeptide (A2pm->D-ala) & tetrapeptide corsslinked tetrapeptide (A2pm->D-ala)) (middle of chain); Two linked disacharide pentapeptide and tetrapeptide murein units (uncrosslinked, middle of chain); Two linked disacharide tetrapeptide murein units (uncrosslinked, middle of chain); Two linked disacharide tetrapeptide and tripeptide murein units (uncrosslinked, middle of chain); Two linked disacharide pentapeptide and tripeptide murein units (uncrosslinked, middle of chain); Melibiose; L-Methionine; Molybdate; Undecaprenyl-diphospho-N-acetylmuramoyl-(N-acetylglucosamine)-L-ala-D-glu-meso-2,6-diaminopimeloyl-D-ala-D-ala; Undecaprenyl diphosphate; NMN; Nitrite; Nitrate; Undecaprenyl diphosphate galactose-rhamnose-mannose-abequose-acetyl; L Ornithine; Propionate (n-C3:0); Pyruvate; Quinate; Sulfate; Urate; L-Tryptophan; L-Valine; Raffinose; Ribitol; Thiocyanate; D-Ribose; Sulfite; Sulfur; Toluene; Trehalose; Thiosulfate; Uracil; Xanthine; D-Xylose; L-Xylulose.

Boundary reactions, cytosol, leaves the system: 4-Hydroxy-benzyl alcohol; 5'-deoxyribose; Aminoacetaldehyde; Lipoate (protein bound); Molybdate; (2R,4S)-2-methyl-2,3,3,4-tetrahydroxytetrahydrofuran.